Putrescine biosynthesis via L-ornithine pathway in Acer yangbiense

Class: Amine and polyamine biosynthesis. Proteins placed by automatic annotation (unreviewed entries).

Sub-pathway: putrescine from L-ornithine
Step 1 of 1: ornithine decarboxylase (EC 4.1.1.17). Genes: EZV62_021150 (A0A5C7H4V3), EZV62_021151 (A0A5C7H6E1)
  L-ornithine + H(+) = putrescine + CO2 [RHEA:22964]
